Dimethylallyl diphosphate biosynthesis in Aspergillus candidus

Class: Isoprenoid biosynthesis. Proteins placed by automatic annotation (unreviewed entries).

Sub-pathway: dimethylallyl diphosphate from isopentenyl diphosphate
Step 1 of 1: isopentenyl-diphosphate Delta-isomerase (EC 5.3.3.2). Genes: BDW47DRAFT_113150 (A0A2I2EZU7)
  isopentenyl diphosphate = dimethylallyl diphosphate [RHEA:23284]
